One subsystem of AGORA2 Collinsella stercoris DSM 13279, a genome-scale metabolic model of Collinsella stercoris DSM 13279, version 2.01: 53 reactions and 25 genes.

1. Adenylate Kinase, EC 2.7.4.3
   AMP + ATP ⇌ 2 ADP  (cytosol)
   Genes: 445975.6.417_17.peg

2. Adentylate Kinase (GTP), EC 2.7.4.10, 2.7.4.4
   AMP + GTP ⇌ ADP + GDP  (cytosol)
   Genes: 445975.6.417_17.peg

3. ADPribose Diphosphatase, EC 3.6.1.13
   ADPribose + H2O → AMP + 2 H+ + alpha-D-Ribose 5-phosphate  (cytosol)
   Genes: 445975.6.peg.1650

4. Adenylosuccinate Synthase, EC 6.3.4.4
   L-aspartate + GTP + IMP → N6-(1,2-Dicarboxyethyl)-AMP + GDP + 2 H+ + phosphate  (cytosol)
   Genes: 445975.6.1646.peg

5. 3, 5-Bisphosphate Nucleotidase, EC 3.1.3.7, 3.1.3.97
   H2O + adenosine 3,5-bismonophosphate(4-) → AMP + phosphate  (cytosol)

6. Cytidylate Kinase (CMP), EC 2.7.4.14, 2.7.4.25
   ATP + CMP ⇌ ADP + CDP  (cytosol)
   Genes: 445975.6.peg.1050 or 445975.6.peg.565

7. adenylate kinase (CTP)
   AMP + CTP ⇌ ADP + CDP  (cytosol)
   Genes: 445975.6.417_17.peg

8. Nucleoside-Diphosphate Kinase (ATP:CDP), EC 2.7.4.6
   ATP + CDP ⇌ ADP + CTP  (cytosol)
   Genes: 445975.6.peg.492

9. ribonucleoside-triphosphate reductase (CTP), EC 1.17.4.2
   CTP + Reduced thioredoxin → dCTP + H2O + Oxidized thioredoxin  (cytosol)
   Genes: 445975.6.peg.1781

10. adenylate kinase (dCTP)
   AMP + dCTP ⇌ ADP + dCDP  (cytosol)
   Genes: 445975.6.417_17.peg

11. Cytidylate Kinase (dCMP), EC 2.7.4.13, 2.7.4.14, 2.7.4.25
   ATP + dCMP ⇌ ADP + dCDP  (cytosol)
   Genes: 445975.6.peg.1050 or 445975.6.peg.565

12. Nucleoside-Diphosphate Kinase (ATP:dCDP), EC 2.7.4.6
   ATP + dCDP ⇌ ADP + dCTP  (cytosol)
   Genes: 445975.6.peg.492

13. Ribonucleoside-Diphosphate Reductase (CDP), EC 1.17.4.1
   CDP + Reduced thioredoxin → dCDP + H2O + Oxidized thioredoxin  (cytosol)
   Genes: 445975.6.peg.874 and 445975.6.peg.875

14. Deoxyguanylate Kinase (dGMP:ATP), EC 2.7.4.12, 2.7.4.13, 2.7.4.8
   ATP + dGMP ⇌ ADP + dGDP  (cytosol)
   Genes: 445975.6.peg.1266

15. adenylate kinase (dGTP)
   AMP + dGTP ⇌ ADP + dGDP  (cytosol)
   Genes: 445975.6.417_17.peg

16. Nucleoside-Diphosphate Kinase (ATP:dGDP), EC 2.7.4.6
   ATP + dGDP ⇌ ADP + dGTP  (cytosol)
   Genes: 445975.6.peg.492

17. Nucleoside triphosphate tripolyhydrolase, EC 3.1.5.1
   dGTP + H2O → Deoxyguanosine + triphosphate(5-)  (cytosol)
   Genes: 445975.6.peg.1248

18. adenylate kinase (Inorganic triphosphate), EC 2.7.4.3
   AMP + triphosphate(5-) ⇌ ADP + Diphosphate  (cytosol)
   Genes: 445975.6.peg.417

19. Deoxyuridine Phosphorylase, EC 2.4.2.1, 2.4.2.2, 2.4.2.3, 2.4.2.4
   Deoxyuridine + phosphate ⇌ 2-Deoxy-D-ribose 1-phosphate + uracil  (cytosol)
   Genes: 445975.6.peg.185 or 445975.6.peg.76 or 445975.6.peg.82

20. Guanosine ribohydrolase, EC 3.2.2.1
   Guanosine + H2O → Guanine + D-ribose  (cytosol)
   Genes: 445975.6.peg.72

21. IMP Dehydrogenase, EC 1.1.1.205
   H2O + IMP + NAD+ → H+ + NADH + Xanthosine 5-phosphate  (cytosol)
   Genes: 445975.6.222_19.peg or 445975.6.338_19.peg

22. GMP Synthase, EC 6.3.5.2
   ATP + L-glutamine + H2O + Xanthosine 5-phosphate → AMP + L-glutamate + GMP + 2 H+ + Diphosphate  (cytosol)
   Genes: 445975.6.1290_17.peg

23. Guanylate Kinase (GMP:ATP), EC 2.7.4.8
   ATP + GMP ⇌ ADP + GDP  (cytosol)
   Genes: 445975.6.peg.1266

24. guanylate kinase (GMPdATP), EC 2.7.4.8
   dATP + GMP ⇌ dADP + GDP  (cytosol)
   Genes: 445975.6.peg.1266

25. adenylate kinase (dATP)
   AMP + dATP ⇌ ADP + dADP  (cytosol)
   Genes: 445975.6.417_17.peg

26. Nucleoside-Diphosphate Kinase (ATP:dADP), EC 2.7.4.6
   ATP + dADP ⇌ ADP + dATP  (cytosol)
   Genes: 445975.6.peg.492

27. ATP:AMP Phosphotransferase Ec:2.7.4.11
   ATP + dAMP(2-) ⇌ ADP + dADP  (cytosol)
   Genes: 445975.6.peg.417

28. Inosine hydrolase, EC 3.2.2.8
   H2O + Inosine → Hypoxanthine + D-ribose  (cytosol)
   Genes: 445975.6.peg.72

29. Nucleoside-Diphosphate Kinase (ATP:GDP), EC 2.7.4.6
   ATP + GDP ⇌ ADP + GTP  (cytosol)
   Genes: 445975.6.peg.492

30. Nucleoside-Diphosphate Kinase (ATP:UDP), EC 2.7.4.6
   ATP + UDP ⇌ ADP + UTP  (cytosol)
   Genes: 445975.6.492_16.peg

31. CTP Synthase (NH3), EC 6.3.4.2
   ATP + Ammonium + UTP → ADP + CTP + 2 H+ + phosphate  (cytosol)
   Genes: 445975.6.peg.1398

32. ribonucleoside-triphosphate reductase (UTP), EC 1.17.4.2
   Reduced thioredoxin + UTP → dUTP + H2O + Oxidized thioredoxin  (cytosol)
   Genes: 445975.6.peg.1781

33. adenylate kinase (dUTP)
   AMP + dUTP ⇌ ADP + dUDP  (cytosol)
   Genes: 445975.6.417_17.peg

34. Nucleoside-Diphosphate Kinase (ATP:dUDP), EC 2.7.4.6
   ATP + dUDP ⇌ ADP + dUTP  (cytosol)
   Genes: 445975.6.peg.492

35. ATP:dUMP Phosphotransferase, EC 3.2.1.18
   ATP + dUMP ⇌ ADP + dUDP  (cytosol)
   Genes: 445975.6.peg.1065

36. Uridine triphosphate:AMP phosphotransferase, EC 2.7.4.10
   AMP + UTP ⇌ ADP + UDP  (cytosol)
   Genes: 445975.6.417_17.peg

37. guanosine-3,5-bis(diphosphate) 3-diphosphatase, EC 3.1.7.2
   H2O + Guanosine 3,5-bis(diphosphate) → GDP + Diphosphate  (cytosol)
   Genes: 445975.6.peg.279

38. Purine-Nucleoside Phosphorylase (Adenosine), EC 2.4.2.1
   Adenosine + phosphate ⇌ Adenine + alpha-D-Ribose 1-phosphate  (cytosol)
   Genes: 445975.6.peg.185 or 445975.6.peg.82

39. adenine deaminase, EC 3.5.4.2
   Adenine + H2O + H+ → Hypoxanthine + Ammonium  (cytosol)
   Genes: 445975.6.peg.434

40. Purine-Nucleoside Phosphorylase (Xanthosine), EC 2.4.2.-, 2.4.2.1
   phosphate + xanthosine ⇌ alpha-D-Ribose 1-phosphate + Xanthine  (cytosol)
   Genes: 445975.6.peg.185 or 445975.6.peg.82

41. Ribonucleoside-Diphosphate Reductase (ADP), EC 1.17.4.1
   ADP + Reduced thioredoxin → dADP + H2O + Oxidized thioredoxin  (cytosol)
   Genes: 445975.6.peg.874 and 445975.6.peg.875

42. Ribonucleoside-Diphosphate Reductase (GDP), EC 1.17.4.1
   GDP + Reduced thioredoxin → dGDP + H2O + Oxidized thioredoxin  (cytosol)
   Genes: 445975.6.peg.874 and 445975.6.peg.875

43. Ribonucleoside-Diphosphate Reductase (UDP), EC 1.17.4.1
   Reduced thioredoxin + UDP → dUDP + H2O + Oxidized thioredoxin  (cytosol)
   Genes: 445975.6.peg.874 and 445975.6.peg.875

44. ribonucleoside-triphosphate reductase (ATP), EC 1.17.4.2
   ATP + Reduced thioredoxin → dATP + H2O + Oxidized thioredoxin  (cytosol)
   Genes: 445975.6.peg.1781

45. ribonucleoside-triphosphate reductase (GTP), EC 1.17.4.2
   GTP + Reduced thioredoxin → dGTP + H2O + Oxidized thioredoxin  (cytosol)
   Genes: 445975.6.peg.1781

46. Thymidylate Synthase, EC 2.1.1.45
   dUMP + 5,10-Methylenetetrahydrofolate → 7,8-Dihydrofolate + dTMP  (cytosol)
   Genes: 445975.6.1083_20.peg

47. DTMP Kinase, EC 2.7.4.12, 2.7.4.13, 2.7.4.9
   ATP + dTMP → ADP + dTDP  (cytosol)

48. adenylate kinase (dTTP)
   AMP + dTTP ⇌ ADP + dTDP  (cytosol)
   Genes: 445975.6.417_17.peg

49. Nucleoside-Diphosphate Kinase (ATP:dTDP), EC 2.7.4.6
   ATP + dTDP ⇌ ADP + dTTP  (cytosol)
   Genes: 445975.6.peg.492

50. UMP Kinase, EC 2.7.4.14, 2.7.4.22, 2.7.4.4
   ATP + UMP ⇌ ADP + UDP  (cytosol)
   Genes: 445975.6.peg.1065

51. Xanthosine hydrolase, EC 3.2.2.8
   H2O + xanthosine → D-ribose + Xanthine  (cytosol)
   Genes: 445975.6.peg.72

52. ITPcytidine 5-phosphotransferase, EC 2.7.4.14
   Cytidine + ITP(3-) → CMP + H+ + IDP(3-)  (cytosol)
   Genes: 445975.6.peg.1050 or 445975.6.peg.565

53. Nucleoside-Diphosphate Kinase (ATP:IDP), EC 2.7.4.6
   ATP + IDP(3-) ⇌ ADP + ITP(3-)  (cytosol)
   Genes: 445975.6.peg.492

Genes: 445975.6.peg.434, 445975.6.417_17.peg, 445975.6.peg.417, 445975.6.peg.1650, 445975.6.1646.peg, 445975.6.peg.1398, 445975.6.peg.1050, 445975.6.peg.565, 445975.6.peg.1266, 445975.6.peg.185, 445975.6.peg.76, 445975.6.peg.82, 445975.6.1290_17.peg, 445975.6.peg.72, 445975.6.222_19.peg, 445975.6.338_19.peg, 445975.6.peg.492, 445975.6.492_16.peg, 445975.6.peg.1248, 445975.6.peg.279, 445975.6.peg.874, 445975.6.peg.875, 445975.6.peg.1781, 445975.6.1083_20.peg, 445975.6.peg.1065

Subsystem: Nucleotide interconversion